DNA replication - Aliarcobacter cryaerophilus
KEGG pathway acre03030
Organism: Aliarcobacter cryaerophilus (Prokaryotes > Bacteria > Campylobacterota > Aliarcobacter)
The steps and any description are KEGG's general ones. This genome's genes are matched to them by orthology.
Class: Genetic Information Processing > Replication and repair

A complex network of interacting proteins and enzymes is required for DNA replication. Generally, DNA replication follows a multistep enzymatic pathway. At the DNA replication fork, a DNA helicase (DnaB or MCM complex) precedes the DNA synthetic machinery and unwinds the duplex parental DNA in cooperation with the SSB or RPA. On the leading strand, replication occurs continuously in a 5 to 3 direction, whereas on the lagging strand, DNA replication occurs discontinuously by synthesis and joining of short Okazaki fragments. In prokaryotes, the leading strand replication apparatus consists of a DNA polymerase (pol III core), a sliding clamp (beta), and a clamp loader (gamma delta complex). The DNA primase (DnaG) is needed to form RNA primers. Normally, during replication of the lagging-strand DNA template, an RNA primer is removed either by an RNase H or by the 5 to 3 exonuclease activity of DNA pol I, and the DNA ligase joins the Okazaki fragments. In eukaryotes, three DNA polymerases (alpha, delta, and epsilon) have been identified. DNA primase forms a permanent complex with DNA polymerase alpha. PCNA and RFC function as a clamp and a clamp loader. FEN 1 and RNase H1 remove the RNA from the Okazaki fragments and DNA ligase I joins the DNA.

## Genes
  dnaQ1 (ACRYA_1076): DNA polymerase III, epsilon subunit [K02342; EC 2.7.7.7]
  dnaQ2 (ACRYA_1482): DNA polymerase III, epsilon subunit [K02342; EC 2.7.7.7]
  dnaQ3 (ACRYA_1488): DNA polymerase III, epsilon subunit [K02342; EC 2.7.7.7]
  dnaE (ACRYA_1934): DNA polymerase III, alpha subunit [K02337; EC 2.7.7.7]
  dnaX (ACRYA_1683): DNA polymerase III, gamma and tau subunits [K02343; EC 2.7.7.7]
  holB (ACRYA_1009): DNA polymerase III, delta prime subunit [K02341; EC 2.7.7.7]
  holA (ACRYA_0202): DNA polymerase III, delta subunit [K02340; EC 2.7.7.7]
  dnaN (ACRYA_0002): DNA polymerase III, beta subunit [K02338; EC 2.7.7.7]
  dnaB (ACRYA_1274): replicative DNA helicase [K02314; EC 5.6.2.3]
  ACRYA_a0096: replicative DNA helicase [K02314; EC 5.6.2.3]
  dnaG (ACRYA_1632): DNA primase [K02316; EC 2.7.7.101]
  ssb (ACRYA_0204): single-stranded DNA binding protein [K03111]
  rnhA (ACRYA_0717): ribonuclease HI [K03469; EC 3.1.26.4]
  ACRYA_0836: ribonuclease H family protein [K03469; EC 3.1.26.4]
  rnhB (ACRYA_1296): ribonuclease HII [K03470; EC 3.1.26.4]
  ligA (ACRYA_0815): DNA ligase, NAD-dependent [K01972; EC 6.5.1.2]
